Organism: Zea mays Ki11
Source: MaizeGDB_E2P2_Ki11 E2P2 pathway table (computationally predicted pathway/genome database)

Reactions in order:
1. chorismate => prephenate (EC 5.4.99.5)
   enzyme: chorismate mutase, encoded by Zm00030ab152140, Zm00030ab180020, Zm00030ab235280, Zm00030ab372640
2. prephenate + L-aspartate <=> L-arogenate + oxaloacetate (EC 2.6.1.78)
   no enzyme is linked to this step in the database
3. prephenate + L-glutamate <=> L-arogenate + 2-oxoglutarate (EC 2.6.1.79)
   no enzyme is linked to this step in the database
   follows step 1
4. L-arogenate + NAD+ => L-tyrosine + CO2 + NADH (EC 1.3.1.43)
   enzyme: arogenate dehydrogenase, encoded by Zm00030ab228870, Zm00030ab228900, Zm00030ab273200
   follows step 2

Genes (7): Zm00030ab152140, Zm00030ab180020, Zm00030ab235280, Zm00030ab372640, Zm00030ab228870, Zm00030ab228900, Zm00030ab273200

Pathway name: L-tyrosine biosynthesis III

Identifier: PWY-6120
Pathway class: L-tyrosine Biosynthesis
Expected taxonomic range: Embryophyta; Fungi; Bacteria
References: PMID 12354106, 4206476, 4379953, 15171683, 2590341

Summary (from the reference record of this pathway):
General Background The three aromatic amino acids, L-tryptophan, L-tyrosine, and L-phenylalanine, derived from the common precursor chorismate, are constituents of proteins, and precursors of many plant secondary metabolites. Two steps are required for conversion of prephenate to L-tyrosine: a dehydrogenation/decarboxylation and a transamination. Two possible routes for this conversion are known. In the route described in tyrosine biosynthesis I the decarboxylation occurs first, resulting in the intermediate 4-hydroxyphenylpyruvate, followed by a transamination to L-tyrosine. In the second route, described here, transamination occurs first, resulting in formation of L-arogenate, which is subsequently decarboxylated to L-tyrosine. While the first route has been confirmed in many microorganisms, including E.coli and yeast, some other bacteria, including cyanobacteria, as well as many plants, employ the arogenate route [PMID 4206476, 3298985]. The two routes have been reported to co-exist in many microorganisms. In addition, the 4-hydroxyphenylpyruvate route cannot be completely ruled out for plants based on these facts: 1) early studies detected prephenate dehydrogenase activity in mung bean shoots [PMID 4379953]. 2) the Arabidopsis arogenate dehydrogenase TyrAAT2 presents a weak prephenate dehydrogenase activity [PMID 12354106], even though the high Km for prephenate and low specific activity of prephenate dehydrogenase reaction indicates the reaction is unlikely physiologically significant. Two types of arogenate dehydrogenase are known, that utilze either NADP+ or NAD+. These two types are described by the pathways tyrosine biosynthesis II and tyrosine biosynthesis III, respectively. About This Pathway The two key reactions in this pathway are catalyzed by the enzymes prephenate aminotransferase and arogenate dehydrogenase, respectively. Arogenate is the branch-point and the immediate precursor for the synthesis of both tyrosine and phenylalanine. Arogenate dehydrogenase is the key enzyme channeling arogenate towards tyrosine synthesis. Its activity is strongly feedback inhibited by tyrosine. The Arabidopsis arogenate dehydrogenase [PMID 12354106], as well as the enzyme from the cyanobacterium Synechocystis sp. PCC 6803 [PMID 15171683], are strictly NADP-dependent (see tyrosine biosynthesis II). The enzymes from maize and the actinobacterium Actinoplanes missouriensis [PMID 2590341] are strictly NAD-dependent.
